A KEGG organism pathway
Organism: Treponema pallidum subsp. pallidum Nichols (Prokaryotes > Bacteria > Spirochaetota > Treponema)
Genes are placed on KEGG's reference pathway by orthology. The organism may not use every step.
Only part of this genome's gene assignments is listed here.

## Reactions
* D-Glucose => D-Glucose 6-phosphate. ATP + D-Glucose <=> ADP + D-Glucose 6-phosphate (R00299, EC 2.7.1.1). Catalysed by hexokinase: TPANIC_0505.

Name of this pathway: Streptomycin biosynthesis - Treponema pallidum subsp. pallidum Nichols
KEGG pathway tpw00521
Class: Metabolism > Biosynthesis of other secondary metabolites

Streptomycin is an aminocyclitol-aminoglycoside antibiotic produced by Streptomyces griseus. Streptomycin consists of aminocyclitol (streptidine), 6-deoxyhexose (streptose), and N-methyl-L-glucosamine moieties, which are formed by independent biosynthetic pathways. All of the moieties are derived from D-glucose. The streptidine moiety is synthesized via myo-inositol, which is then oxidized at C-1 and transaminated to give scyllo-inosamine. After phosphorylation, the compound is transamidinated by arginine. The same procedure is repeated at the C-3 position. The streptose moiety is made from D-glucose via a dTDP-glucose pathway. The exact biosynthetic route for the N-methyl-L-glucosamine moiety is unknown, though the biosynthetic gene cluster have been proposed.
